One subsystem of AGORA2 Bacteroides ovatus ERR1204053, a genome-scale metabolic model of Bacteroides ovatus ERR1204053, version 2.01: 8 reactions and 8 genes.

reaction | equation | compartment | EC | gene rule | PMID
4-amino-5-hydroxymethyl-2-methylpyrimidine synthetase | 5-amino-1-(5-phospho-D-ribosyl)imidazole + H2O -> 4-Amino-5-hydroxymethyl-2-methylpyrimidine + glycolaldehyde + 0.5 O2 + phosphate | cytosol | - | ERR1204053.contigs.RAST.CDS.4978 | -
hydroxymethylpyrimidine kinase (ATP) | 4-Amino-5-hydroxymethyl-2-methylpyrimidine + ATP -> 4-Amino-2-methyl-5-phosphomethylpyrimidine + ADP + H+ | cytosol | 2.7.1.49 | ERR1204053.contigs.RAST.CDS.3214 | -
phosphomethylpyrimidine kinase | 4-Amino-2-methyl-5-phosphomethylpyrimidine + ATP -> 2-Methyl-4-amino-5-hydroxymethylpyrimidine diphosphate + ADP | cytosol | 2.7.4.7 | ERR1204053.contigs.RAST.CDS.3214 | -
thiamine-phosphate diphosphorylase | 2-Methyl-4-amino-5-hydroxymethylpyrimidine diphosphate + 4-Methyl-5-(2-phosphoethyl)-thiazole + H+ -> Diphosphate + Thiamin monophosphate | cytosol | 2.5.1.3 | ERR1204053.contigs.RAST.CDS.4980 | -
thiamine-phosphate kinase | ATP + Thiamin monophosphate -> ADP + Thiamine diphosphate | cytosol | 2.7.4.16 | ERR1204053.contigs.RAST.CDS.158 | -
4-amino-2-methyl-5-phosphomethylpyrimidine synthetase | 5-amino-1-(5-phospho-D-ribosyl)imidazole + H2O + NAD+ -> 4-Amino-2-methyl-5-phosphomethylpyrimidine + 2 Formate + 3 H+ + NADH | cytosol | - | - | -
thiazole phosphate synthesis | ATP + L-cysteine + 1-deoxy-D-xylulose 5-phosphate + L-tyrosine -> 4-Hydroxy-benzyl alcohol + 4-Methyl-5-(2-phosphoethyl)-thiazole + L-alanine + AMP + CO2 + H2O + H+ + Diphosphate | cytosol | - | unknown gene and ERR1204053.contigs.RAST.CDS.4979 and ERR1204053.contigs.RAST.CDS.4976 and ERR1204053.contigs.RAST.CDS.4981 and unknown genes | -
Thiamin Pyrophosphokinase (Ec 2.7.6.2) | ATP + Thiamin -> AMP + H+ + Thiamine diphosphate | cytosol | 2.7.6.2 | ERR1204053.contigs.RAST.CDS.2181 | -

Subsystem: Thiamine metabolism